L-proline biosynthesis in Tabrizicola piscis

Class: Amino-acid biosynthesis. Proteins placed by automatic annotation (unreviewed entries).

Sub-pathway: L-glutamate 5-semialdehyde from L-glutamate
Step 1 of 2: glutamate 5-kinase (EC 2.7.2.11). Genes: proB (EI545_03100, A0A3S8U304)
  L-glutamate + ATP = L-glutamyl 5-phosphate + ADP [RHEA:14877]
Step 2 of 2: glutamate-5-semialdehyde dehydrogenase (EC 1.2.1.41). Genes: proA (EI545_03095, A0A3S8U2W5)
  L-glutamate 5-semialdehyde + phosphate + NADP(+) = L-glutamyl 5-phosphate + NADPH + H(+) [RHEA:19541]

Sub-pathway: L-proline from L-glutamate 5-semialdehyde
Step 1 of 1: pyrroline-5-carboxylate reductase (EC 1.5.1.2). Genes: proC (EI545_13930, A0A3S8U847)
  L-proline + NADP(+) = (S)-1-pyrroline-5-carboxylate + NADPH + 2 H(+) [RHEA:14109]
  L-proline + NAD(+) = (S)-1-pyrroline-5-carboxylate + NADH + 2 H(+) [RHEA:14105]
